Alginate biosynthesis in Schaalia odontolytica

Class: Glycan biosynthesis. Proteins placed by automatic annotation (unreviewed entries).

Other members. Genes: APY09_05530 (A0A0V8RSD7)
